Siroheme biosynthesis in Corallincola holothuriorum

Class: Porphyrin-containing compound metabolism. Proteins placed by automatic annotation (unreviewed entries).

Sub-pathway: sirohydrochlorin from precorrin-2
Step 1 of 1: precorrin-2 dehydrogenase (EC 1.3.1.76). Genes: DU002_01740 (A0A368NU19)
  precorrin-2 + NAD(+) = sirohydrochlorin + NADH + 2 H(+) [RHEA:15613]

Not placed at a step:
Other members. Genes: cobA (DU002_03735, A0A368NNZ1), cobA (DU002_01715, A0A368NS60)
